(R)-pantothenate biosynthesis in Achromobacter dolens

Class: Cofactor biosynthesis. Proteins placed by automatic annotation (unreviewed entries).

Sub-pathway: (R)-pantoate from 3-methyl-2-oxobutanoate
Step 1 of 2: 3-methyl-2-oxobutanoate hydroxymethyltransferase (EC 2.1.2.11). Genes: panB (LMG26841_02096, A0A6S7CVG7)
  (6R)-5,10-methylene-5,6,7,8-tetrahydrofolate + 3-methyl-2-oxobutanoate + H2O = 2-dehydropantoate + (6S)-5,6,7,8-tetrahydrofolate [RHEA:11824]
Step 2 of 2: 2-dehydropantoate 2-reductase (EC 1.1.1.169). Genes: LMG26841_02305 (A0A6S7CPE0), LMG26841_02651 (A0A6S7D8R2), panE (LMG26841_03036, A0A6S7D9I1), odh (LMG26841_04025, A0A6S7E1L8)
  (R)-pantoate + NADP(+) = 2-dehydropantoate + NADPH + H(+) [RHEA:16233]

Sub-pathway: beta-alanine from L-aspartate
Step 1 of 1: aspartate 1-decarboxylase (EC 4.1.1.11). Genes: panD (LMG26841_03429, A0A6S7D6B2)
  L-aspartate + H(+) = beta-alanine + CO2 [RHEA:19497]

Sub-pathway: (R)-pantothenate from (R)-pantoate and beta-alanine
Step 1 of 1: pantoate--beta-alanine ligase (AMP-forming) (EC 6.3.2.1). Genes: panC (LMG26841_05616, A0A6S7EQ11)
  (R)-pantoate + beta-alanine + ATP = (R)-pantothenate + AMP + diphosphate + H(+) [RHEA:10912]
